Phytohormone action > abscisic acid > perception and signalling > signal transducer (RHA2)
Sequoiadendron giganteum, MapMan bin assignment (PLAZA 5.0)

Identifier: 11.1.2.3
Parent bin: Phytohormone action > abscisic acid > perception and signalling

Genes assigned to this bin (1):
- SEGI_32549
